MapMan bin: RNA biosynthesis > transcriptional regulation > transcription factor (PLATZ)
Species: Zea mays
Database: MapMan bin assignment (MapMan store resource 537)
Identifier: 15.5.40
Parent bin: RNA biosynthesis > transcriptional regulation

Genes assigned to this bin (17):
- LOC100279056 (uncharacterized LOC100279056)
- Zm00001d028594
- LOC100284599 (zinc-binding protein)
- LOC103636044 (PLATZ transcription factor family protein)
- LOC103640526 (uncharacterized LOC103640526)
- LOC103626867 (uncharacterized LOC103626867)
- LOC100502289 (uncharacterized LOC100502289)
- LOC103655609 (PLATZ transcription factor family protein)
- LOC103626673 (uncharacterized LOC103626673)
- LOC103626730 (PLATZ transcription factor family protein)
- LOC100192517 (uncharacterized LOC100192517)
- LOC100278906 (uncharacterized LOC100278906)
- LOC103639033 (uncharacterized LOC103639033)
- LOC100277728 (PLATZ transcription factor)
- LOC100276787 (uncharacterized LOC100276787)
- LOC100277057 (uncharacterized LOC100277057)
- LOC100216682 (uncharacterized LOC100216682)
